Organism: Magnetococcus marinus MC-1. Proteins placed by automatic annotation (unreviewed entries).

Member: molybdopterin synthase (EC 2.8.1.12); molybdopterin adenylyltransferase (EC 2.7.7.75). Genes: Mmc1_1495 (A0L7R1)
  2 [molybdopterin-synthase sulfur-carrier protein]-C-terminal-Gly-aminoethanethioate + cyclic pyranopterin phosphate + H2O = molybdopterin + 2 [molybdopterin-synthase sulfur-carrier protein]-C-terminal Gly-Gly + 2 H(+) [RHEA:26333]
  molybdopterin + ATP + H(+) = adenylyl-molybdopterin + diphosphate [RHEA:31331]
Member: molybdopterin molybdotransferase (EC 2.10.1.1). Genes: Mmc1_1496 (A0L7R2)
  adenylyl-molybdopterin + molybdate = Mo-molybdopterin + AMP + H(+) [RHEA:35047]

Pathway: molybdopterin biosynthesis (cofactor biosynthesis) in Magnetococcus marinus MC-1.
